mevalonate pathway III (archaea) in Saccharina latissima
Subsystem of 16bestgem Saccharina latissima FEMALE, a genome-scale metabolic model of Saccharina latissima. It holds 5 reactions and 19 genes.

1. (R)-Mevalonate:NADP+ oxidoreductase (CoA acylating) (1.1.1.34-RXN)
   2 NADP+ + CoA + (R)-mevalonate <-> 2 H+ + 2 NADPH + (S)-3-hydroxy-3-methylglutaryl-CoA  (cytosol)
   Genes: (S_latissima_F_contig781_15692_1) or (S_latissima_F_contig610_13941_1) or (S_latissima_F_contig610_13939_1) or (S_latissima_F_contig781_15692_1 and S_latissima_F_contig610_13941_1)

2. (S)-3-Hydroxy-3-methylglutaryl-CoA acetoacetyl-CoA-lyase (HYDROXYMETHYLGLUTARYL-COA-SYNTHASE-RXN)
   acetoacetyl-CoA + H2O + acetyl-CoA <-> H+ + CoA + (S)-3-hydroxy-3-methylglutaryl-CoA  (cytosol)
   Genes: (S_latissima_F_contig2279_7018_1) or (S_latissima_F_contig1038_346_1) or (S_latissima_F_contig1544_3796_1 and S_latissima_F_contig1544_3797_1) or (S_latissima_F_contig2279_7018_1 and S_latissima_F_contig1038_346_1) or (S_latissima_F_contig3404_10172_1)

3. Acetyl-CoA:acetyl-CoA C-acetyltransferase (ACETYL-COA-ACETYLTRANSFER-RXN)
   2 acetyl-CoA <-> acetoacetyl-CoA + CoA  (cytosol)
   Genes: (S_latissima_F_contig6_13779_1) or (S_latissima_F_contig166_4390_1) or (S_latissima_F_contig2238_6889_1) or (S_latissima_F_contig2690_8387_1) or (S_latissima_F_contig182_5129_1 and S_latissima_F_contig182_5130_1) or (S_latissima_F_contig182_5130_1) or (S_latissima_F_contig23_7111_1)

4. ATP:isopentenyl phosphate phosphotransferase (RXN-10068)
   3-methylbut-3-en-1-yl phosphate + ATP <-> 3-methylbut-3-en-1-yl diphosphate + ADP  (cytosol)
   Genes: S_latissima_F_contig1734_4774_1

5. Isopentenyl-diphosphate delta3-delta2-isomerase (IPPISOM-RXN)
   3-methylbut-3-en-1-yl diphosphate <-> prenyl diphosphate  (cytosol)
   Genes: (S_latissima_F_contig275_8566_1) or (S_latissima_F_contig413_11363_1) or (S_latissima_F_contig130_2265_1)